A KEGG organism pathway
Organism: Aeribacillus composti (Prokaryotes > Bacteria > Bacilli > Aeribacillus)
The steps and any description are KEGG's general ones. This genome's genes are matched to them by orthology.

Reaction sequence 1
1. Acetyl-CoA <=> Acetyl phosphate. Acetyl-CoA + Orthophosphate <=> CoA + Acetyl phosphate (R00230, EC 2.3.1.8). Catalysed by phosphate acetyltransferase: pta (RI196_17745).
2. Acetyl phosphate <=> Acetate. ATP + Acetate <=> ADP + Acetyl phosphate (R00315, EC 2.7.2.1). Catalysed by acetate kinase: RI196_13955.

Further reactions
L-Glutamate => 2-Oxoglutarate. L-Glutamate + NAD+ + H2O <=> 2-Oxoglutarate + Ammonia + NADH + H+ (R00243, EC 1.4.1.2). Catalysed by glutamate dehydrogenase: RI196_11860.
Taurine => 5-L-Glutamyl-taurine. (5-L-Glutamyl)-peptide + Taurine <=> Peptide + 5-L-Glutamyl-taurine (R01687, EC 2.3.2.2). Catalysed by gamma-glutamyltranspeptidase / glutathione hydrolase: ggt (RI196_07780).
L-Alanine <=> Pyruvate. L-Alanine + NAD+ + H2O <=> Pyruvate + Ammonia + NADH + H+ (R00396, EC 1.4.1.1). Catalysed by alanine dehydrogenase: ald (RI196_16510), ald (RI196_04455).

Name of this pathway: Taurine and hypotaurine metabolism - Aeribacillus composti
KEGG pathway acop00430
Class: Metabolism > Metabolism of other amino acids

Modules complete in this genome
Phosphate acetyltransferase-acetate kinase pathway, acetyl-CoA => acetate (M00579)
